Aminobenzoate degradation - Haliscomenobacter hydrossis
KEGG pathway hhy00627
Organism: Haliscomenobacter hydrossis (Prokaryotes > Bacteria > Bacteroidota > Haliscomenobacter)
Projected from a reference pathway through KEGG orthologs, so not all of it need apply to this organism.
Class: Metabolism > Xenobiotics biodegradation and metabolism

[Reactions]
* Phenol => 4-Hydroxybenzoate. 4-Hydroxybenzoate <=> Phenol + CO2 (R01238, EC 4.1.1.61). Catalysed by flavin prenyltransferase: Halhy_5366.
* Benzamide => Benzoate. Benzamide + H2O <=> Benzoate + Ammonia (R05590, EC 3.5.1.4). Catalysed by amidase: Halhy_0044.
